Polyamine metabolism > putrescine biosynthesis > cytosolic pathway
Triticum dicoccoides, MapMan bin assignment (PLAZA 5.0)

Identifier: 8.1.2
Parent bin: Polyamine metabolism > putrescine biosynthesis
Child terms with annotated genes: Polyamine metabolism > putrescine biosynthesis > cytosolic pathway > ornithine decarboxylase (5)

Polyamine metabolism > putrescine biosynthesis > cytosolic pathway > ornithine decarboxylase (5):
LOC119302717, LOC119305893, LOC119311396, LOC119328127, LOC119335617
